AMP biosynthesis via de novo pathway in Colletotrichum chlorophyti

Class: Purine metabolism. Proteins placed by automatic annotation (unreviewed entries).

Sub-pathway: AMP from IMP
Step 1 of 2: adenylosuccinate synthase (EC 6.3.4.4). Genes: CCHL11_06166 (A0A1Q8RT85)
  IMP + L-aspartate + GTP = N(6)-(1,2-dicarboxyethyl)-AMP + GDP + phosphate + 2 H(+) [RHEA:15753]
Step 2 of 2: adenylosuccinate lyase (EC 4.3.2.2). Genes: CCHL11_03413 (A0A1Q8S064)
  N(6)-(1,2-dicarboxyethyl)-AMP = fumarate + AMP [RHEA:16853]
  (2S)-2-[5-amino-1-(5-phospho-beta-D-ribosyl)imidazole-4-carboxamido]succinate = 5-amino-1-(5-phospho-beta-D-ribosyl)imidazole-4-carboxamide + fumarate [RHEA:23920]
